Base excision repair - Capricornis sumatraensis (Sumatran serow)
KEGG pathway csum03410
Organism: Capricornis sumatraensis (Sumatran serow) (Eukaryotes > Animals > Mammals > Artiodactyla)
The steps and any description are KEGG's general ones. This genome's genes are matched to them by orthology.
Class: Genetic Information Processing > Replication and repair

[Genes]
- POLE (138093856): DNA polymerase epsilon subunit 1 [K02324; EC 2.7.7.7]
- POLE2 (138073289): DNA polymerase epsilon subunit 2 [K02325; EC 2.7.7.7]
- POLE3 (138081220): DNA polymerase epsilon subunit 3 [K02326; EC 2.7.7.7]
- 138089178: DNA polymerase epsilon subunit 3 [K02326; EC 2.7.7.7]
- POLD1 (138096339): DNA polymerase delta subunit 1 [K02327; EC 2.7.7.7]
- POLD2 (138080008): DNA polymerase delta subunit 2 [K02328]
- POLB (138077746): DNA polymerase beta [K02330; EC 2.7.7.7, 4.2.99.-]
- POLG (138095420): DNA polymerase gamma 1 [K02332; EC 2.7.7.7]
- POLG2 (138084153): DNA polymerase gamma 2 [K02333]
- POLD3 (138092653): DNA polymerase delta subunit 3 [K03504]
- POLD4 (138084075): DNA polymerase delta subunit 4 [K03505]
- POLE4 (138088668): DNA polymerase epsilon subunit 4 [K03506; EC 2.7.7.7]
- POLL (138070281): DNA polymerase lambda [K03512; EC 2.7.7.7, 4.2.99.-]
- MUTYH (138073801): A/G-specific adenine glycosylase [K03575; EC 3.2.2.31]
- UNG (138093820): uracil-DNA glycosylase [K03648; EC 3.2.2.27]
- MPG (138075360): DNA-3-methyladenine glycosylase [K03652; EC 3.2.2.21]
- OGG1 (138087871): N-glycosylase/DNA lyase [K03660; EC 3.2.2.-, 4.2.99.18]
- FEN1 (138083901): flap endonuclease-1 [K04799; EC 3.1.-.-]
- PCNA (138091537): proliferating cell nuclear antigen [K04802]
- PARG (138087309): poly(ADP-ribose) glycohydrolase [K07759; EC 3.2.1.143]
- PNKP (138095940): bifunctional polynucleotide phosphatase/kinase [K08073; EC 3.1.3.32, 2.7.1.78]
- NEIL1 (138095285): endonuclease VIII-like 1 [K10567; EC 3.2.2.-, 4.2.99.18]
- NEIL2 (138081315): endonuclease VIII-like 2 [K10568; EC 3.2.2.-, 4.2.99.18]
- NEIL3 (138079231): endonuclease VIII-like 3 [K10569; EC 3.2.2.-, 4.2.99.18]
- LIG1 (138095842): DNA ligase 1 [K10747; EC 6.5.1.1, 6.5.1.6, 6.5.1.7]
- RFC1 (138081764): replication factor C subunit 1 [K10754]
- RFC2 (138076118): replication factor C subunit 2/4 [K10755]
- RFC4 (138083575): replication factor C subunit 2/4 [K10755]
- RFC3 (138089172): replication factor C subunit 3/5 [K10756]
- RFC5 (138093435): replication factor C subunit 3/5 [K10756]
- APEX1 (138073693): AP endonuclease 1 [K10771; EC 3.1.11.2]
- NTHL1 (138076468): endonuclease III [K10773; EC 3.2.2.-, 4.2.99.18]
- LIG3 (138083264): DNA ligase 3 [K10776; EC 6.5.1.1]
- PARP3 (138087268): protein mono-ADP-ribosyltransferase 3/4 [K10798; EC 2.4.2.-]
- PARP4 (138088972): protein mono-ADP-ribosyltransferase 3/4 [K10798; EC 2.4.2.-]
- SMUG1 (138078244): single-strand selective monofunctional uracil DNA glycosylase [K10800; EC 3.2.2.-]
- MBD4 (138087443): methyl-CpG-binding domain protein 4 [K10801; EC 3.2.2.-]
- HMGB1 (138089003): high mobility group protein B1 [K10802]
- XRCC1 (138096215): DNA-repair protein XRCC1 [K10803]
- TDP1 (138073323): tyrosyl-DNA phosphodiesterase 1 [K10862; EC 3.1.4.-]
- APTX (138081196): aprataxin [K10863; EC 3.6.1.70, 3.6.1.71, 3.6.1.72]
- ADPRS (138070670): poly(ADP-ribose) glycohydrolase ARH3 [K11687; EC 3.2.1.143]
- TDG (138078223): thymine-DNA glycosylase [K20813; EC 3.2.2.29]
- PARP1 (138090477): poly [ADP-ribose] polymerase 1 [K24070; EC 2.4.2.30]
- PARP2 (138074566): poly [ADP-ribose] polymerase 2 [K28005; EC 2.4.2.30]
